Target: Zbtb41
Organism: Mus musculus (translated from human by orthology)
Identifier: Q811F1
Protein name: Zinc finger and BTB domain-containing protein 41

Regulation collected from pathway and interaction resources:
1. Ar (Androgen receptor) regulates transcription of Zbtb41 [HTRIdb; PMID 20610535]
2. Foxp3 (Forkhead box protein P3) regulates transcription of Zbtb41 [HTRIdb; PMID 20554955]